One subsystem of Gut microbiome atlas model msp_1818, a genome-scale metabolic model of unclassified Saccharopolyspora (metagenomic species pangenome msp_1818): 5 reactions.
The model file names no subsystems; reactions are grouped by the subsystem or pathway that their identifiers have in BiGG, VMH, KEGG or MetaCyc, so a group may be only a fragment of its pathway.

1. acyl-CoA oxidase (octadecanoyl-CoA), peroxisomal, EC 1.3.3.6
   O2 + strcoa => H2O2 + (2E)-Octadecenoyl-CoA  (cytosol)

2. acyl-CoA oxidase (hexadecanoyl-CoA), peroxisomal, EC 1.3.3.6
   O2 + Palmitoyl-CoA => H2O2 + (2E)-Hexadecenoyl-CoA  (cytosol)

3. acyl-CpA oxidase (tetradecanoyl-CoA), peroxisomal, EC 1.3.3.6
   O2 + Myristoyl-CoA => H2O2 + (2E)-Tetradecenoyl-CoA  (cytosol)

4. acyl-CoA oxidase (dodecanoyl-CoA), peroxisomal, EC 1.3.3.6
   O2 + Lauroyl-CoA => H2O2 + (2E)-Dodecenoyl-CoA  (cytosol)

5. acyl-CoA oxidase (decanoyl-CoA), peroxisomal, EC 1.3.3.6
   O2 + Decanoyl-CoA => H2O2 + (2E)-Decenoyl-CoA  (cytosol)

Subsystem: fatty acid beta-oxidation II (peroxisome)